Organism: Thermomonas hydrothermalis. Proteins placed by automatic annotation (unreviewed entries).

Member: gamma-glutamyltransferase (EC 2.3.2.2); glutathione gamma-glutamate hydrolase (EC 3.4.19.13). Genes: SAMN02745204_00657 (A0A1M4UCG8)
  an N-terminal (5-L-glutamyl)-[peptide] + an alpha-amino acid = 5-L-glutamyl amino acid + an N-terminal L-alpha-aminoacyl-[peptide] [RHEA:23904]
  glutathione + H2O = L-cysteinylglycine + L-glutamate [RHEA:28807]
  an S-substituted glutathione + H2O = an S-substituted L-cysteinylglycine + L-glutamate [RHEA:59468]

Pathway: glutathione metabolism (sulfur metabolism) in Thermomonas hydrothermalis.
